Cytoskeleton organisation > nuclear dynamics > nuclear movement > SUN-WIP cytoskeleton-nucleoskeleton-linker complex
Zoysia japonica ssp. nagirizaki, MapMan bin assignment (PLAZA 5.0)

Identifier: 20.4.2.1
Parent bin: Cytoskeleton organisation > nuclear dynamics > nuclear movement
Child terms with annotated genes: Cytoskeleton organisation > nuclear dynamics > nuclear movement > SUN-WIP cytoskeleton-nucleoskeleton-linker complex > inner nuclear envelope component Cter-SUN (3); Cytoskeleton organisation > nuclear dynamics > nuclear movement > SUN-WIP cytoskeleton-nucleoskeleton-linker complex > outer nuclear envelope component WIP (4)

Cytoskeleton organisation > nuclear dynamics > nuclear movement > SUN-WIP cytoskeleton-nucleoskeleton-linker complex > inner nuclear envelope component Cter-SUN (3):
Zjn_sc00026.1.g02780.1.sm.mkhc, Zjn_sc00043.1.g02460.1.sm.mkhc, Zjn_sc00147.1.g00350.1.am.mkhc

Cytoskeleton organisation > nuclear dynamics > nuclear movement > SUN-WIP cytoskeleton-nucleoskeleton-linker complex > outer nuclear envelope component WIP (4):
Zjn_sc00056.1.g00130.1.sm.mkhc, Zjn_sc00018.1.g02280.1.am.mkhc, Zjn_sc00008.1.g09770.1.sm.mkhc, Zjn_sc00015.1.g04920.1.sm.mk
